superpathway of purine deoxyribonucleosides degradation

Organism: Rhodobacter sphaeroides 2.4.1
Source: GCF_000012905Cyc 28.1 (computationally predicted pathway/genome database)

Identifier: PWY0-1297
Pathway class: Nucleoside and Nucleotide Degradation
Sub-pathways: 2-deoxy-α-D-ribose 1-phosphate degradation; purine deoxyribonucleosides degradation I
Evidence: computational

Reactions in order:
[purine deoxyribonucleosides degradation I]
1. H+ + H2O + 2'-deoxyadenosine => ammonium + 2'-deoxyinosine (EC 3.5.4.4; ADDALT-RXN)
   enzyme: cytosine/adenosine deaminase, encoded by RSP_2267
   enzyme: adenosine deaminase, encoded by add (RSP_1597)
2. 2'-deoxyinosine + phosphate <=> hypoxanthine + 2-deoxy-α-D-ribose 1-phosphate (EC 2.4.2.1; DEOXYINOPHOSPHOR-RXN)
   enzyme: purine nucleoside phosphorylase, encoded by deoD (RSP_2207)
3. 2'-deoxyguanosine + phosphate <=> guanine + 2-deoxy-α-D-ribose 1-phosphate (EC 2.4.2.1; DEOXYGUANPHOSPHOR-RXN)
   enzyme: purine nucleoside phosphorylase, encoded by deoD (RSP_2207)
4. 2'-deoxyadenosine + phosphate => adenine + 2-deoxy-α-D-ribose 1-phosphate (EC 2.4.2.1; DEOXYADENPHOSPHOR-RXN)
   enzyme: purine nucleoside phosphorylase, encoded by deoD (RSP_2207)
   follows step 2
[2-deoxy-α-D-ribose 1-phosphate degradation]
5. 2-deoxy-α-D-ribose 1-phosphate => 2-deoxy-D-ribose 5-phosphate (EC 5.4.2.7; D-PPENTOMUT-RXN)
   enzyme: phosphopentomutase, encoded by deoB (RSP_1596)
6. 2-deoxy-D-ribose 5-phosphate => acetaldehyde + D-glyceraldehyde 3-phosphate (EC 4.1.2.4; DEOXYRIBOSE-P-ALD-RXN)
   enzyme: 2-deoxyribose-5-phosphate aldolase, encoded by RSP_3739
7. acetaldehyde + coenzyme A + NAD+ <=> acetyl-CoA + NADH + H+ (EC 1.2.1.10; ACETALD-DEHYDROG-RXN)
   no enzyme is linked to this step in the database

Genes (5): RSP_2267, add, deoD, deoB, RSP_3739
